Organism: Homo sapiens
Evidence: text mining, prediction, high-throughput screens or automatic expansion of pathway diagrams; not curated as such by hand

Text-mined or predicted regulation:
CDK1 (Cyclin-dependent kinase 1) acts on [this gene product] [NetworKIN; PMID 17570479]
GSK3B (Glycogen synthase kinase-3 beta) acts on [this gene product] [NetworKIN; PMID 17570479]
MAPK14 (Mitogen-activated protein kinase 14) acts on [this gene product] [NetworKIN; PMID 17570479]
E2F4 (Transcription factor E2F4) regulates transcription of [this gene product] [HTRIdb, PAZAR, DoRothEA confidence D; PMID 17531812]
Transcription factors without a cited paper, each regulates transcription of [this gene product]: SREBF2 [ReMap, DoRothEA confidence D]

Target: USP19
Identifier: O94966
Protein name: Ubiquitin carboxyl-terminal hydrolase 19